Guanine degradation in Oceanisphaera profunda

Class: Purine metabolism. Proteins placed by automatic annotation (unreviewed entries).

Sub-pathway: xanthine from guanine
Step 1 of 1: guanine deaminase (EC 3.5.4.3). Genes: CBP31_05420 (A0A1Y0D4V8)
  guanine + H2O + H(+) = xanthine + NH4(+) [RHEA:14665]
